Organism: Miscanthus sinensis
Source: MapMan bin assignment (PLAZA 5.0)

Genes assigned to this bin (17):
Misin04G225400, Misin15G120100, Misin04G217400, Misin13G196900, Misin11G002300, Misin18G268000, Misin07G203100, Misin13G189600, Misin05G405300, Misin14G101000, Misin04G225100, Misin19G264800, Misin07G223000, MisinT248600, MisinT248400, Misin03G193600, Misin12G005800

MapMan bin: Protein homeostasis > protein quality control > Hsp90 chaperone system > chaperone (Hsp90)
Identifier: 19.1.6.1
Parent bin: Protein homeostasis > protein quality control > Hsp90 chaperone system
